A KEGG organism pathway
Organism: Collimonas fungivorans (Prokaryotes > Bacteria > Betaproteobacteria > Collimonas)
The steps and any description are KEGG's general ones. This genome's genes are matched to them by orthology.

Interactions and regulation (reference wiring, genes placed by orthology)
- UDPMurNAc(oyl-L-Ala-D-gamma-Glu-L-Lys-D-Ala-D-Ala) inhibits ampR.
- ampR represses expression of ampC.
- ampC inhibits beta-Lactam antibiotics.
- beta-Lactam antibiotics inhibits mrcA2/mrcA, mrdA, ftsI and the complex of CFU_0833 [acrB] + acrA + tolC group (tolC, tolC2, CFU_3474 [tolC], CFU_2669 [tolC], CFU_0832 [oprM]).
- beta-Lactam antibiotics indirectly activates CFU_4151 [ampG]/CFU_2979 [ampG].
- CFU_4151 [ampG]/CFU_2979 [ampG] indirectly activates hexII/hexI.
- hexII/hexI indirectly inhibits ampR.
- penA inhibits beta-Lactam antibiotics.

Genes
- CFU_4151: AmpG-like permease [K08218]
- CFU_2979: putative signal transducer [K08218]
- hexII (CFU_2865): N-acetylhexosaminidase [K01207; EC 3.2.1.52]
- hexI (CFU_2980): N-acetylhexosaminidase [K01207; EC 3.2.1.52]
- ampR (CFU_1377): transcriptional regulator, LysR family [K17850]
- ampC (CFU_3522): Beta-lactamase [K01467; EC 3.5.2.6]
- penA (CFU_1378): Beta-lactamase [K17836; EC 3.5.2.6]
- acrA (CFU_0834): Membrane fusion protein of RND family multidrug efflux pump [K03585]
- CFU_0833: Inner membrane efflux transporter of RND family multidrug efflux pump [K18138]
- CFU_0832: Outer membrane protein of RND family multidrug efflux pump [K18139]
- tolC (CFU_0836): Type I secretion outer membrane protein, precursor [K12340]
- tolC2 (CFU_1831): Type I secretion outer membrane protein, TolC precursor [K12340]
- CFU_3474: type I secretion outer membrane protein, TolC family [K12340]
- CFU_2669: outer membrane efflux protein [K12340]
- mrcA2 (CFU_2815): Multimodular transpeptidase-transglycosylase [K05366; EC 2.4.99.28, 3.4.16.4]
- mrcA (CFU_0452): Multimodular transpeptidase-transglycosylase [K05366; EC 2.4.99.28, 3.4.16.4]
- mrdA (CFU_4117): Putative Penicillin-binding protein 2 (PBP-2) (MrdA) [K05515; EC 3.4.16.4]
- ftsI (CFU_3948): Cell division protein ftsI (Peptidoglycan synthetase) [K03587; EC 3.4.16.4]

Name of this pathway: beta-Lactam resistance - Collimonas fungivorans
KEGG pathway cfu01501
Class: Human Diseases > Drug resistance: antimicrobial

The beta-lactam antibiotics are the most widely used group of antibiotics, which exert their effect by interfering with the structural crosslinking of peptidoglycans in bacterial cell walls. Over the past decades, a rapid increase in the number of beta-lactam-resistant clinical isolates is observed. Bacterial resistance to beta-lactam antibiotics can be achieved by any of the following strategies: producing inactivating enzymes called beta-lactamases, altering the beta-lactam targets of penicillin-binding proteins (PBPs), reducing transport of beta-lactams into the periplasmic space via changes in porins, and using the mechanisms for exclusion of beta-lactams by way of efflux pumps. Resistance may result from intrinsic properties of organisms, through gene mutations, and through plasmid- and transposon-specified genes.
